(R)-pantothenate biosynthesis in Streptomyces fagopyri

Class: Cofactor biosynthesis. Proteins placed by automatic annotation (unreviewed entries).

Sub-pathway: (R)-pantoate from 3-methyl-2-oxobutanoate
Step 1 of 2: 3-methyl-2-oxobutanoate hydroxymethyltransferase (EC 2.1.2.11). Genes: panB (GFH48_28720, A0A5Q0LI65)
  (6R)-5,10-methylene-5,6,7,8-tetrahydrofolate + 3-methyl-2-oxobutanoate + H2O = 2-dehydropantoate + (6S)-5,6,7,8-tetrahydrofolate [RHEA:11824]
Step 2 of 2: 2-dehydropantoate 2-reductase (EC 1.1.1.169). Genes: GFH48_28095 (A0A5Q0LHX4)
  (R)-pantoate + NADP(+) = 2-dehydropantoate + NADPH + H(+) [RHEA:16233]

Sub-pathway: beta-alanine from L-aspartate
Step 1 of 1: aspartate 1-decarboxylase (EC 4.1.1.11). Genes: panD (GFH48_07680, A0A5Q0L9A6)
  L-aspartate + H(+) = beta-alanine + CO2 [RHEA:19497]

Sub-pathway: (R)-pantothenate from (R)-pantoate and beta-alanine
Step 1 of 1: pantoate--beta-alanine ligase (AMP-forming) (EC 6.3.2.1). Genes: panC (GFH48_18610, A0A5Q0LER7)
  (R)-pantoate + beta-alanine + ATP = (R)-pantothenate + AMP + diphosphate + H(+) [RHEA:10912]
